A KEGG organism pathway
Organism: Opisthocomus hoazin (hoatzin) (Eukaryotes > Animals > Birds > other Neoaves)
Genes are placed on KEGG's reference pathway by orthology. The organism may not use every step.

Reaction sequence 1:
(1) Propanoyl-CoA => (S)-Methylmalonyl-CoA. ATP + Propanoyl-CoA + HCO3- <=> ADP + Orthophosphate + (S)-Methylmalonyl-CoA (R01859, EC 6.4.1.3). Catalysed by propionyl-CoA carboxylase alpha subunit: PCCA (104328460); propionyl-CoA carboxylase beta subunit: PCCB (104335084).
(2) (S)-Methylmalonyl-CoA => (R)-Methylmalonyl-CoA. (R)-Methylmalonyl-CoA <=> (S)-Methylmalonyl-CoA (R02765, EC 5.1.99.1). Catalysed by methylmalonyl-CoA/ethylmalonyl-CoA epimerase: MCEE (104330753).
(3) (R)-Methylmalonyl-CoA <=> Succinyl-CoA (R00833, EC 5.4.99.2). Catalysed by methylmalonyl-CoA mutase: MMUT (104332760).

Reaction sequence 2 (genes listed for only part of it):
(1) D-Ribulose 1,5-bisphosphate => 2-Phosphoglycolate + 3-Phospho-D-glycerate. Reaction R03140. No gene is listed for this step.
(2) 2-Phosphoglycolate => Glycolate. Reaction R01334. No gene is listed for this step.
(3) Glycolate + Oxygen <=> Glyoxylate + Hydrogen peroxide (R00475, EC 1.1.3.15). Catalysed by (S)-2-hydroxy-acid oxidase: HAO2 (104327517), HAO1 (104330720).
(4) Hydrogen peroxide => Oxygen. 2 Hydrogen peroxide <=> Oxygen + 2 H2O (R00009, EC 1.11.1.6). Catalysed by catalase: CAT (104339407).
(5) From the product of step 3: Glyoxylate + L-Glutamate => 2-Oxoglutarate + Glycine. Glycine + 2-Oxoglutarate <=> Glyoxylate + L-Glutamate (R00372, EC 2.6.1.44). Catalysed by alanine-glyoxylate transaminase / (R)-3-amino-2-methylpropionate-pyruvate transaminase: AGXT2 (104337752); alanine-glyoxylate transaminase / serine-glyoxylate transaminase / serine-pyruvate transaminase: AGXT (104336893).
  Alternative to step 5: Glyoxylate => Glycine. L-Alanine + Glyoxylate <=> Pyruvate + Glycine (R00369, EC 2.6.1.44). Catalysed by alanine-glyoxylate transaminase / (R)-3-amino-2-methylpropionate-pyruvate transaminase: AGXT2; alanine-glyoxylate transaminase / serine-glyoxylate transaminase / serine-pyruvate transaminase: AGXT.
(6) Glycine => L-Serine. 5,10-Methylenetetrahydrofolate + Glycine + H2O <=> Tetrahydrofolate + L-Serine (R00945, EC 2.1.2.1). Catalysed by glycine hydroxymethyltransferase: SHMT1 (104327453), SHMT2 (104336184).
(7) L-Serine + Glyoxylate <=> Hydroxypyruvate + Glycine (R00588, EC 2.6.1.45). Catalysed by alanine-glyoxylate transaminase / serine-glyoxylate transaminase / serine-pyruvate transaminase: AGXT.
(8) Hydroxypyruvate => D-Glycerate. D-Glycerate + NAD+ <=> Hydroxypyruvate + NADH + H+ (R01388, EC 1.1.1.81). Catalysed by glyoxylate/hydroxypyruvate reductase: GRHPR (104331734). Alternatively: D-Glycerate + NADP+ <=> Hydroxypyruvate + NADPH + H+ (R01392, EC 1.1.1.79, 1.1.1.81). Catalysed by glyoxylate/hydroxypyruvate reductase: GRHPR.
(9) D-Glycerate => 3-Phospho-D-glycerate. Reaction R01514. No gene is listed for this step.
(10) From the product of step 7: Glycine => Ammonia. Glycine + Tetrahydrofolate + NAD+ <=> 5,10-Methylenetetrahydrofolate + Ammonia + CO2 + NADH + H+ (R01221, EC 1.4.1.27). Catalysed by glycine cleavage system P protein (glycine dehydrogenase): GLDC (104330787); dihydrolipoyl dehydrogenase: DLD (104328739); glycine cleavage system H protein: GCSH (104339236).

Further reactions:
  Acetyl-CoA => Acetoacetyl-CoA. 2 Acetyl-CoA <=> CoA + Acetoacetyl-CoA (R00238, EC 2.3.1.9). Catalysed by acetyl-CoA C-acetyltransferase: ACAT1 (104333069), ACAT2 (104334702).
  (2S)-Ethylmalonyl-CoA <=> (2R)-Ethylmalonyl-CoA (R09979, EC 5.1.99.1). Catalysed by methylmalonyl-CoA/ethylmalonyl-CoA epimerase: MCEE.
  Citrate <=> cis-Aconitate. Citrate <=> cis-Aconitate + H2O (R01325, EC 4.2.1.3). Catalysed by aconitate hydratase: ACO2 (104329878), ACO1 (104337929).
  cis-Aconitate <=> Isocitrate. Isocitrate <=> cis-Aconitate + H2O (R01900, EC 4.2.1.3). Catalysed by aconitate hydratase: ACO2, ACO1.
  (S)-Malate <=> Oxaloacetate. (S)-Malate + NAD+ <=> Oxaloacetate + NADH + H+ (R00342, EC 1.1.1.37). Catalysed by malate dehydrogenase: MDH1 (104333348); malate dehydrogenase: MDH2 (104333649).
  Glycolate <=> Glyoxylate. Glycolate + NADP+ <=> Glyoxylate + NADPH + H+ (R00465, EC 1.1.1.79). Catalysed by glyoxylate/hydroxypyruvate reductase: GRHPR.
  L-Glutamate => L-Glutamine. ATP + L-Glutamate + Ammonia <=> ADP + Orthophosphate + L-Glutamine (R00253, EC 6.3.1.2). Catalysed by glutamine synthetase: GLUL (104333705), 104335648.
  Hydroxypyruvate <=> 2-Hydroxy-3-oxopropanoate (R01394, EC 5.3.1.22). Catalysed by hydroxypyruvate isomerase: HYI (104338858).
  D-Glycerate => 2-Phospho-D-glycerate. D-Glycerate + ATP <=> 2-Phospho-D-glycerate + ADP (R08572, EC 2.7.1.165). Catalysed by glycerate 2-kinase: GLYCTK (104336642).
  Acetate => Acetyl-CoA. ATP + Acetate + CoA <=> AMP + Diphosphate + Acetyl-CoA (R00235, EC 6.2.1.1). Catalysed by acetyl-CoA synthetase: 104334007, ACSS1 (104334348), ACSS2 (104338327).
  4-Hydroxy-2-oxoglutarate <=> Pyruvate + Glyoxylate (R00470, EC 4.1.3.16). Catalysed by 4-hydroxy-2-oxoglutarate aldolase: HOGA1 (104332280).

The pathway described above: Glyoxylate and dicarboxylate metabolism - Opisthocomus hoazin (hoatzin)
KEGG pathway oha00630
Class: Metabolism > Carbohydrate metabolism

Modules complete in this genome:
  Propanoyl-CoA metabolism, propanoyl-CoA => succinyl-CoA (M00741)
